Target: Sypl1
Organism: Mus musculus (translated from human by orthology)
Identifier: O09117
Protein name: Synaptophysin-like protein 1

Regulation collected from pathway and interaction resources:
1. Foxp3 (Forkhead box protein P3) regulates transcription of Sypl1 [HTRIdb; PMID 20554955]
2. Binding partners, no direction known: Vamp2 [HINT, HPRD; PMID 33961781, 35271311, 10370136]